Amino Acid Metabolism in Methylomicrobium alcaliphilum 20Z
Subsystem of EMBL GEMs Methylomicrobium alcaliphilum 20Z, a genome-scale metabolic model of Methylomicrobium alcaliphilum 20Z. It holds 3 reactions and 4 genes.
The model file names no subsystems; reactions are grouped by the subsystem or pathway that their identifiers have in BiGG, VMH, KEGG or MetaCyc, so a group may be only a fragment of its pathway.

reaction | equation | compartment | EC | gene rule | PMID
L-alanine dehydrogenase | L-Alanine + H2O + NAD+ → H+ + NADH + Ammonium + Pyruvate | cytosol | 1.4.1.1 | WP_014147036.1 | -
Ornithine transacetylase | N2-Acetyl-L-ornithine + L-Glutamate ⇌ N-Acetyl-L-glutamate + Ornithine | cytosol | 2.3.1.35 | WP_014146969.1 or WP_046061667.1 | -
Phosphoserine:homoserine phosphotransferase | L-Homoserine + O-Phospho-L-serine → O-Phospho-L-homoserine + L-Serine | cytosol | - | WP_014150364.1 | -